Organism: Saccharomonospora marina XMU15. Proteins placed by automatic annotation (unreviewed entries).

Sub-pathway: FMN from riboflavin (ATP route)
Step 1 of 1: riboflavin kinase (EC 2.7.1.26); FAD synthase (EC 2.7.7.2). Genes: SacmaDRAFT_2127 (H5XAF1)
  riboflavin + ATP = FMN + ADP + H(+) [RHEA:14357]
  FMN + ATP + H(+) = FAD + diphosphate [RHEA:17237]

Pathway: FMN biosynthesis (cofactor biosynthesis) in Saccharomonospora marina XMU15.
